Pyruvate fermentation to lactate in Mesobacillus boroniphilus JCM 21738

Class: Fermentation. Proteins placed by automatic annotation (unreviewed entries).

Sub-pathway: (S)-lactate from pyruvate
Step 1 of 1: L-lactate dehydrogenase (EC 1.1.1.27). Genes: ldh (JCM21738_2894, W4RNN3)
  (S)-lactate + NAD(+) = pyruvate + NADH + H(+) [RHEA:23444]
